L-methionine biosynthesis via de novo pathway in Streptomyces nigrescens

Class: Amino-acid biosynthesis. Proteins placed by automatic annotation (unreviewed entries).

Sub-pathway: L-homoserine from L-aspartate
Step 1 of 3: aspartate kinase (EC 2.7.2.4). Genes: Sliba_36170 (A0A640TJ26)
  L-aspartate + ATP = 4-phospho-L-aspartate + ADP [RHEA:23776]
Step 2 of 3: aspartate-semialdehyde dehydrogenase (EC 1.2.1.11). Genes: asd_2 (Sliba_51300, A0A640TM28)
  L-aspartate 4-semialdehyde + phosphate + NADP(+) = 4-phospho-L-aspartate + NADPH + H(+) [RHEA:24284]
Step 3 of 3: homoserine dehydrogenase (EC 1.1.1.3). Genes: Sliba_25160 (A0A640TE66)
  L-homoserine + NAD(+) = L-aspartate 4-semialdehyde + NADH + H(+) [RHEA:15757]
  L-homoserine + NADP(+) = L-aspartate 4-semialdehyde + NADPH + H(+) [RHEA:15761]

Sub-pathway: L-methionine from L-homocysteine (MetH route)
Step 1 of 1: methionine synthase (EC 2.1.1.13). Genes: metH (Sliba_62820, A0A640TQW6)
  (6S)-5-methyl-5,6,7,8-tetrahydrofolate + L-homocysteine = (6S)-5,6,7,8-tetrahydrofolate + L-methionine [RHEA:11172]
